Gene set: KEGG_CYCLIN_H
Species: Populus trichocarpa
Database: PlantGSEA
Description: cyclin H

Genes (1):
- Potri.005G027700
